# Purine metabolism - Parathermosynechococcus lividus
KEGG pathway slw00230
Organism: Parathermosynechococcus lividus (Prokaryotes > Bacteria > Cyanobacteriota > Parathermosynechococcus)
Projected from a reference pathway through KEGG orthologs, so not all of it need apply to this organism.
Class: Metabolism > Nucleotide metabolism

De novo purine biosynthesis, PRPP + glutamine => IMP (module M00048, partly present):
1. 5-Phospho-alpha-D-ribose 1-diphosphate + L-Glutamine => 5-Phosphoribosylamine. 5-Phosphoribosylamine + Diphosphate + L-Glutamate <=> L-Glutamine + 5-Phospho-alpha-D-ribose 1-diphosphate + H2O (R01072, EC 2.4.2.14). Catalysed by amidophosphoribosyltransferase: BRW62_02465.
2. 5-Phosphoribosylamine => 5'-Phosphoribosylglycinamide. ATP + 5-Phosphoribosylamine + Glycine <=> ADP + Orthophosphate + 5'-Phosphoribosylglycinamide (R04144, EC 6.3.4.13). Catalysed by phosphoribosylamine---glycine ligase: BRW62_05020.
3. 5'-Phosphoribosylglycinamide => 5'-Phosphoribosyl-N-formylglycinamide. 10-Formyltetrahydrofolate + 5'-Phosphoribosylglycinamide <=> Tetrahydrofolate + 5'-Phosphoribosyl-N-formylglycinamide (R04325, EC 2.1.2.2). Catalysed by phosphoribosylglycinamide formyltransferase 1: BRW62_06505.
4. 5'-Phosphoribosyl-N-formylglycinamide => 2-(Formamido)-N1-(5'-phosphoribosyl)acetamidine. ATP + 5'-Phosphoribosyl-N-formylglycinamide + L-Glutamine + H2O <=> ADP + Orthophosphate + 2-(Formamido)-N1-(5'-phosphoribosyl)acetamidine + L-Glutamate (R04463, EC 6.3.5.3). Catalysed by phosphoribosylformylglycinamidine synthase subunit PurS: BRW62_11680; phosphoribosylformylglycinamidine synthase subunit PurL: BRW62_02460.
5. 2-(Formamido)-N1-(5'-phosphoribosyl)acetamidine => Aminoimidazole ribotide. ATP + 2-(Formamido)-N1-(5'-phosphoribosyl)acetamidine <=> ADP + Orthophosphate + Aminoimidazole ribotide (R04208, EC 6.3.3.1). Catalysed by phosphoribosylformylglycinamidine cyclo-ligase: BRW62_09665.
6. Aminoimidazole ribotide => 5-Carboxyamino-1-(5-phospho-D-ribosyl)imidazole. ATP + Aminoimidazole ribotide + HCO3- <=> ADP + Orthophosphate + 5-Carboxyamino-1-(5-phospho-D-ribosyl)imidazole (R07404, EC 6.3.4.18). Catalysed by 5-(carboxyamino)imidazole ribonucleotide synthase: BRW62_06855.
7. 5-Carboxyamino-1-(5-phospho-D-ribosyl)imidazole <=> 1-(5-Phospho-D-ribosyl)-5-amino-4-imidazolecarboxylate (R07405, EC 5.4.99.18). Catalysed by 5-(carboxyamino)imidazole ribonucleotide mutase: BRW62_07620.
8. 1-(5-Phospho-D-ribosyl)-5-amino-4-imidazolecarboxylate <=> 1-(5'-Phosphoribosyl)-5-amino-4-(N-succinocarboxamide)-imidazole. ATP + 1-(5-Phospho-D-ribosyl)-5-amino-4-imidazolecarboxylate + L-Aspartate <=> ADP + Orthophosphate + 1-(5'-Phosphoribosyl)-5-amino-4-(N-succinocarboxamide)-imidazole (R04591, EC 6.3.2.6). Catalysed by phosphoribosylaminoimidazole-succinocarboxamide synthase: BRW62_04300.
9. 1-(5'-Phosphoribosyl)-5-amino-4-(N-succinocarboxamide)-imidazole <=> 1-(5'-Phosphoribosyl)-5-amino-4-imidazolecarboxamide. 1-(5'-Phosphoribosyl)-5-amino-4-(N-succinocarboxamide)-imidazole <=> Fumarate + 1-(5'-Phosphoribosyl)-5-amino-4-imidazolecarboxamide (R04559, EC 4.3.2.2). Catalysed by adenylosuccinate lyase: BRW62_07960.
10. 1-(5'-Phosphoribosyl)-5-amino-4-imidazolecarboxamide => 1-(5'-Phosphoribosyl)-5-formamido-4-imidazolecarboxamide. 10-Formyltetrahydrofolate + 1-(5'-Phosphoribosyl)-5-amino-4-imidazolecarboxamide <=> Tetrahydrofolate + 1-(5'-Phosphoribosyl)-5-formamido-4-imidazolecarboxamide (R04560, EC 2.1.2.3). Catalysed by phosphoribosylaminoimidazolecarboxamide formyltransferase / IMP cyclohydrolase: BRW62_06570.
11. 1-(5'-Phosphoribosyl)-5-formamido-4-imidazolecarboxamide <=> IMP. IMP + H2O <=> 1-(5'-Phosphoribosyl)-5-formamido-4-imidazolecarboxamide (R01127, EC 3.5.4.10). Catalysed by phosphoribosylaminoimidazolecarboxamide formyltransferase / IMP cyclohydrolase: BRW62_06570.

Guanine ribonucleotide biosynthesis, IMP => GDP,GTP (module M00050, partly present):
1. IMP => Xanthosine 5'-phosphate. IMP + NAD+ + H2O <=> Xanthosine 5'-phosphate + NADH + H+ (R01130, EC 1.1.1.205). Catalysed by IMP dehydrogenase: BRW62_05935.
2. Xanthosine 5'-phosphate => GMP. ATP + Xanthosine 5'-phosphate + Ammonia <=> AMP + Diphosphate + GMP (R01230, EC 6.3.5.2). Catalysed by GMP synthase (glutamine-hydrolysing): BRW62_02505. Alternatively: ATP + Xanthosine 5'-phosphate + L-Glutamine + H2O <=> AMP + Diphosphate + GMP + L-Glutamate (R01231, EC 6.3.5.2). Catalysed by GMP synthase (glutamine-hydrolysing): BRW62_02505.
3. GMP <=> GDP. Reaction R00332. No gene is listed for this step.
4. GDP <=> GTP. ATP + GDP <=> ADP + GTP (R00330, EC 2.7.4.6). Catalysed by nucleoside-diphosphate kinase: BRW62_11340.

Adenine ribonucleotide degradation, AMP => Urate (module M00958, partly present):
1. AMP => IMP. Reaction R00181. No gene is listed for this step.
2. IMP => Inosine. IMP + H2O <=> Inosine + Orthophosphate (R01126, EC 3.1.3.5). Catalysed by 5'-nucleotidase: BRW62_11795; 5'/3'-nucleotidase: BRW62_08955.
3. From the substrate of step 1: AMP => Adenosine. AMP + H2O <=> Adenosine + Orthophosphate (R00183, EC 3.1.3.5). Catalysed by 5'-nucleotidase: BRW62_11795; 5'/3'-nucleotidase: BRW62_08955.
4. Adenosine => Inosine. Adenosine + H2O <=> Inosine + Ammonia (R01560, EC 3.5.4.4). Catalysed by adenosine deaminase: BRW62_00735; purine-nucleoside/S-methyl-5'-thioadenosine phosphorylase / adenosine deaminase: BRW62_08170.
5. Inosine <=> Hypoxanthine. Inosine + Orthophosphate <=> Hypoxanthine + alpha-D-Ribose 1-phosphate (R01863, EC 2.4.2.1). Catalysed by purine-nucleoside/S-methyl-5'-thioadenosine phosphorylase / adenosine deaminase: BRW62_08170.
6. Hypoxanthine => Xanthine. Reaction R01768 or R01769. No gene is listed for this step.
7. Xanthine => Urate. Reaction R02103 or R02107. No gene is listed for this step.

Adenine ribonucleotide biosynthesis, IMP => ADP,ATP (module M00049, partly present):
1. IMP => N6-(1,2-Dicarboxyethyl)-AMP. Reaction R01135. No gene is listed for this step.
2. N6-(1,2-Dicarboxyethyl)-AMP => AMP. N6-(1,2-Dicarboxyethyl)-AMP <=> Fumarate + AMP (R01083, EC 4.3.2.2). Catalysed by adenylosuccinate lyase: BRW62_07960.
3. AMP <=> ADP. ATP + AMP <=> 2 ADP (R00127, EC 2.7.4.3). Catalysed by adenylate kinase: BRW62_00300.
4. ADP <=> ATP. ATP + NDP <=> ADP + Nucleoside triphosphate (R00331, EC 2.7.4.6). Catalysed by nucleoside-diphosphate kinase: BRW62_11340.

Guanine ribonucleotide degradation, GMP => Urate (module M00959, partly present):
1. GMP => Guanosine. GMP + H2O <=> Guanosine + Orthophosphate (R01227, EC 3.1.3.5). Catalysed by 5'-nucleotidase: BRW62_11795; 5'/3'-nucleotidase: BRW62_08955.
2. Guanosine <=> Guanine. Guanosine + Orthophosphate <=> Guanine + alpha-D-Ribose 1-phosphate (R02147, EC 2.4.2.1). Catalysed by purine-nucleoside/S-methyl-5'-thioadenosine phosphorylase / adenosine deaminase: BRW62_08170.
3. Guanine => Xanthine. Reaction R01676. No gene is listed for this step.
4. Xanthine => Urate. Reaction R02103 or R02107. No gene is listed for this step.

Further reactions:
- D-Ribose 5-phosphate => 5-Phospho-alpha-D-ribose 1-diphosphate. ATP + D-Ribose 5-phosphate <=> AMP + 5-Phospho-alpha-D-ribose 1-diphosphate (R01049, EC 2.7.6.1). Catalysed by ribose-phosphate pyrophosphokinase: BRW62_06575.
- 1-(5'-Phosphoribosyl)-5-amino-4-imidazolecarboxamide <=> 5-Amino-4-imidazolecarboxyamide. 1-(5'-Phosphoribosyl)-5-amino-4-imidazolecarboxamide + Diphosphate <=> 5-Amino-4-imidazolecarboxyamide + 5-Phospho-alpha-D-ribose 1-diphosphate (R04378, EC 2.4.2.7). Catalysed by adenine phosphoribosyltransferase: BRW62_12500.
- dAMP <=> dADP. ATP + dAMP <=> ADP + dADP (R01547, EC 2.7.4.3). Catalysed by adenylate kinase: BRW62_00300.
- dADP <=> dATP. ATP + dADP <=> ADP + dATP (R01137, EC 2.7.4.6). Catalysed by nucleoside-diphosphate kinase: BRW62_11340.
- dAMP <=> Deoxyadenosine. dAMP + H2O <=> Deoxyadenosine + Orthophosphate (R02088, EC 3.1.3.5). Catalysed by 5'-nucleotidase: BRW62_11795; 5'/3'-nucleotidase: BRW62_08955.
- Deoxyadenosine => Deoxyinosine. Deoxyadenosine + H2O <=> Deoxyinosine + Ammonia (R02556, EC 3.5.4.4). Catalysed by adenosine deaminase: BRW62_00735.
- AMP <=> Adenine. AMP + Diphosphate <=> Adenine + 5-Phospho-alpha-D-ribose 1-diphosphate (R00190, EC 2.4.2.7). Catalysed by adenine phosphoribosyltransferase: BRW62_12500.
- Adenosine <=> Adenine. Adenosine + Orthophosphate <=> Adenine + alpha-D-Ribose 1-phosphate (R01561, EC 2.4.2.1). Catalysed by purine-nucleoside/S-methyl-5'-thioadenosine phosphorylase / adenosine deaminase: BRW62_08170.
- Xanthosine 5'-phosphate => Xanthosine. Xanthosine 5'-phosphate + H2O <=> Xanthosine + Orthophosphate (R02719, EC 3.1.3.5). Catalysed by 5'-nucleotidase: BRW62_11795; 5'/3'-nucleotidase: BRW62_08955.
- Urea => HCO3- + Ammonia. Urea + 2 H2O <=> HCO3- + 2 Ammonia (R13420, EC 3.5.1.5). Catalysed by urease subunit alpha: BRW62_07640; urease subunit beta: BRW62_10780; urease subunit gamma: BRW62_07615.
- ATP => 3',5'-Cyclic AMP. ATP <=> 3',5'-Cyclic AMP + Diphosphate (R00089, EC 4.6.1.1). Catalysed by adenylate cyclase: BRW62_02555, BRW62_04010, BRW62_06220.
- 3',5'-Cyclic AMP => AMP. 3',5'-Cyclic AMP + H2O <=> AMP (R00191, EC 3.1.4.53). Catalysed by 3',5'-cyclic-AMP phosphodiesterase: BRW62_08340.
- ATP => dATP. dATP + Thioredoxin disulfide + H2O <=> ATP + Thioredoxin (R02014, EC 1.17.4.2). Catalysed by ribonucleotide reductase, class II: BRW62_01085.
- dGDP <=> dGTP. ATP + dGDP <=> ADP + dGTP (R01857, EC 2.7.4.6). Catalysed by nucleoside-diphosphate kinase: BRW62_11340.
- dGMP <=> Deoxyguanosine. dGMP + H2O <=> Deoxyguanosine + Orthophosphate (R01968, EC 3.1.3.5). Catalysed by 5'-nucleotidase: BRW62_11795; 5'/3'-nucleotidase: BRW62_08955.
- N6-Succino-2-amino-2'-deoxyadenylate => dZMP. N6-Succino-2-amino-2'-deoxyadenylate <=> dZMP + Fumarate (R12851, EC 4.3.2.2). Catalysed by adenylosuccinate lyase: BRW62_07960.
- dZDP => dZTP. dZDP + ATP <=> dZTP + ADP (R12853, EC 2.7.4.6). Catalysed by nucleoside-diphosphate kinase: BRW62_11340.
- GTP => Guanosine 3'-diphosphate 5'-triphosphate. ATP + GTP <=> AMP + Guanosine 3'-diphosphate 5'-triphosphate (R00429, EC 2.7.6.5). Catalysed by GTP diphosphokinase / guanosine-3',5'-bis(diphosphate) 3'-diphosphatase: BRW62_09505.
- Guanosine 3'-diphosphate 5'-triphosphate <=> Guanosine 3',5'-bis(diphosphate). Guanosine 3'-diphosphate 5'-triphosphate + H2O <=> Guanosine 3',5'-bis(diphosphate) + Orthophosphate (R03409, EC 3.6.1.11, 3.6.1.40). Catalysed by exopolyphosphatase / guanosine-5'-triphosphate,3'-diphosphate pyrophosphatase: BRW62_00160.
- Guanosine 3',5'-bis(diphosphate) <=> GDP. Guanosine 3',5'-bis(diphosphate) + H2O <=> GDP + Diphosphate (R00336, EC 3.1.7.2). Catalysed by GTP diphosphokinase / guanosine-3',5'-bis(diphosphate) 3'-diphosphatase: BRW62_09505.
- GTP => 3',5'-Cyclic GMP. GTP <=> 3',5'-Cyclic GMP + Diphosphate (R00434, EC 4.6.1.1). Catalysed by adenylate cyclase: BRW62_02555, BRW62_04010, BRW62_06220.
- GTP => dGTP. dGTP + Thioredoxin disulfide + H2O <=> GTP + Thioredoxin (R02020, EC 1.17.4.2). Catalysed by ribonucleotide reductase, class II: BRW62_01085.
- IDP <=> ITP. ATP + IDP <=> ADP + ITP (R00722, EC 2.7.4.6). Catalysed by nucleoside-diphosphate kinase: BRW62_11340.
- ADP-ribose => D-Ribose 5-phosphate. ADP-ribose + H2O <=> AMP + D-Ribose 5-phosphate (R01054, EC 3.6.1.13, 3.6.1.-). Catalysed by ADP-ribose diphosphatase: BRW62_01425.
- alpha-D-Ribose 1-phosphate <=> D-Ribose 5-phosphate (R01057, EC 5.4.2.2). Catalysed by phosphoglucomutase: BRW62_04700.
- dIDP <=> dITP. ATP + dIDP <=> ADP + dITP (R03530, EC 2.7.4.6). Catalysed by nucleoside-diphosphate kinase: BRW62_11340.
- 3'-AMP => Adenosine. 3'-AMP + H2O <=> Adenosine + Orthophosphate (R01562, EC 3.1.3.6). Catalysed by 5'/3'-nucleotidase: BRW62_08955.
- Guanosine 3'-phosphate => Guanosine. Guanosine 3'-phosphate + H2O <=> Guanosine + Orthophosphate (R02148, EC 3.1.3.6). Catalysed by 5'/3'-nucleotidase: BRW62_08955.
- Sulfate => Adenylyl sulfate. ATP + Sulfate <=> Diphosphate + Adenylyl sulfate (R00529, EC 2.7.7.4). Catalysed by sulfate adenylyltransferase: BRW62_05635.
- Adenylyl sulfate => 3'-Phosphoadenylyl sulfate. ATP + Adenylyl sulfate <=> ADP + 3'-Phosphoadenylyl sulfate (R00509, EC 2.7.1.25). Catalysed by adenylylsulfate kinase: BRW62_10635.

Modules complete in this genome:
- PRPP biosynthesis, ribose-5P => PRPP (M00005)
